Organism: Fragaria vesca
Source: MapMan bin assignment (PLAZA 5.0)

Assembly factor (1):
FvH4_3g20570

Cleavage factor (1):
FvH4_5g29540

Processing endonuclease (1):
FvH4_5g23090

MapMan bin: Protein biosynthesis > ribosome biogenesis > rRNA biosynthesis > ITS1 rRNA removal
Identifier: 17.1.1.8
Parent bin: Protein biosynthesis > ribosome biogenesis > rRNA biosynthesis
Child terms with annotated genes: Protein biosynthesis > ribosome biogenesis > rRNA biosynthesis > ITS1 rRNA removal > assembly factor (BRX1) (1); Protein biosynthesis > ribosome biogenesis > rRNA biosynthesis > ITS1 rRNA removal > pre-rRNA cleavage factor (SLX9) (1); Protein biosynthesis > ribosome biogenesis > rRNA biosynthesis > ITS1 rRNA removal > pre-rRNA processing endonuclease (NOB1) (1)
